Organism: Streptomyces zinciresistens K42. Proteins placed by automatic annotation (unreviewed entries).

Sub-pathway: (S)-tetrahydrodipicolinate from L-aspartate
Step 1 of 4: aspartate kinase (EC 2.7.2.4). Genes: SZN_26566 (G2GIH3)
  L-aspartate + ATP = 4-phospho-L-aspartate + ADP [RHEA:23776]
Step 2 of 4: aspartate-semialdehyde dehydrogenase (EC 1.2.1.11). Genes: asd (SZN_26561, G2GIH2), asd (SZN_30097, G2GKH6)
  L-aspartate 4-semialdehyde + phosphate + NADP(+) = 4-phospho-L-aspartate + NADPH + H(+) [RHEA:24284]
Step 3 of 4: 4-hydroxy-tetrahydrodipicolinate synthase (EC 4.3.3.7). Genes: dapA (SZN_21126, G2GFE1), dapA (SZN_22306, G2GG27)
  L-aspartate 4-semialdehyde + pyruvate = (2S,4S)-4-hydroxy-2,3,4,5-tetrahydrodipicolinate + H2O + H(+) [RHEA:34171]
Step 4 of 4: 4-hydroxy-tetrahydrodipicolinate reductase (EC 1.17.1.8). Genes: dapB (SZN_22281, G2GG22)
  (S)-2,3,4,5-tetrahydrodipicolinate + NAD(+) + H2O = (2S,4S)-4-hydroxy-2,3,4,5-tetrahydrodipicolinate + NADH + H(+) [RHEA:35323]
  (S)-2,3,4,5-tetrahydrodipicolinate + NADP(+) + H2O = (2S,4S)-4-hydroxy-2,3,4,5-tetrahydrodipicolinate + NADPH + H(+) [RHEA:35331]

Sub-pathway: LL-2,6-diaminopimelate from (S)-tetrahydrodipicolinate (succinylase route)
Step 1 of 3: 2,3,4,5-tetrahydropyridine-2,6-dicarboxylate N-succinyltransferase (EC 2.3.1.117). Genes: dapD (SZN_21141, G2GFE4)
  (S)-2,3,4,5-tetrahydrodipicolinate + succinyl-CoA + H2O = (S)-2-succinylamino-6-oxoheptanedioate + CoA [RHEA:17325]

Sub-pathway: DL-2,6-diaminopimelate from LL-2,6-diaminopimelate
Step 1 of 1: diaminopimelate epimerase (EC 5.1.1.7). Genes: dapF (SZN_03914, G2G5M9)
  (2S,6S)-2,6-diaminopimelate = meso-2,6-diaminopimelate [RHEA:15393]

Sub-pathway: L-lysine from DL-2,6-diaminopimelate
Step 1 of 1: diaminopimelate decarboxylase (EC 4.1.1.20). Genes: lysA (SZN_26214, G2GIA3), lysA (SZN_26616, G2GII3)
  meso-2,6-diaminopimelate + H(+) = L-lysine + CO2 [RHEA:15101]

Pathway: L-lysine biosynthesis via DAP pathway (amino-acid biosynthesis) in Streptomyces zinciresistens K42.
